RNA biosynthesis > RNA polymerase II-dependent transcription > RNA polymerase-II assembly and nuclear import > nuclear import factor (RIMA)
Brachypodium distachyon, MapMan bin assignment (PLAZA 5.0)

Identifier: 15.3.1.2
Parent bin: RNA biosynthesis > RNA polymerase II-dependent transcription > RNA polymerase-II assembly and nuclear import

Genes assigned to this bin (1):
- LOC100844572 (putative RNA polymerase II subunit B1 CTD phosphatase RPAP2 homolog)
